Fatty acid elongation / Biosynthesis of unsaturated fatty acids / Biosynthesis of secondary metabolites in Yarrowia lipolytica CLIB122
Subsystem of iYali4 (Yarrowia_lipolytica_W29-GEM), a genome-scale metabolic model of Yarrowia lipolytica CLIB122. It holds 10 reactions and 1 gene.

1. peroxisomal acyl-CoA thioesterase
   decanoyl-CoA + H2O => coenzyme A + decanoate + H+  (peroxisome)
   Genes: YALI0F14729g

2. peroxisomal acyl-CoA thioesterase
   H2O + lauroyl-CoA => coenzyme A + H+ + laurate  (peroxisome)
   Genes: YALI0F14729g

3. peroxisomal acyl-CoA thioesterase
   H2O + palmitoyl-CoA => coenzyme A + H+ + palmitate  (peroxisome)
   Genes: YALI0F14729g

4. peroxisomal acyl-CoA thioesterase
   H2O + myristoyl-CoA => coenzyme A + H+ + myristate  (peroxisome)
   Genes: YALI0F14729g

5. peroxisomal acyl-CoA thioesterase
   H2O + stearoyl-CoA => coenzyme A + H+ + stearate  (peroxisome)
   Genes: YALI0F14729g

6. peroxisomal acyl-CoA thioesterase
   H2O + octanoyl-CoA => coenzyme A + H+ + octanoate  (peroxisome)
   Genes: YALI0F14729g

7. peroxisomal acyl-CoA thioesterase (4:0)
   H2O + butanoyl-CoA => coenzyme A + H+ + butyrate  (peroxisome)
   Genes: YALI0F14729g

8. peroxisomal acyl-CoA thioesterase (6:0)
   H2O + hexanoyl-CoA => coenzyme A + H+ + hexanoate  (peroxisome)
   Genes: YALI0F14729g

9. peroxisomal acyl-CoA thioesterase (16:1)
   H2O + palmitoleoyl-CoA => coenzyme A + H+ + palmitoleate  (peroxisome)
   Genes: YALI0F14729g

10. peroxisomal acyl-CoA thioesterase (18:1)
   H2O + oleoyl-CoA => coenzyme A + H+ + oleate  (peroxisome)
   Genes: YALI0F14729g